Pathway: Biotin metabolism - Pseudoalteromonas espejiana
KEGG pathway pea00780
Organism: Pseudoalteromonas espejiana (Prokaryotes > Bacteria > other Gammaproteobacteria > Pseudoalteromonas)
Derived from the reference map by orthology, which does not show that the pathway is active here.
Class: Metabolism > Metabolism of cofactors and vitamins

Biotin (vitamin H or vitamin B7) is the essential cofactor of biotin-dependent carboxylases, such as pyruvate carboxylase and acetyl-CoA carboxylase. Mammals cannot synthesize biotin, while in bacteria, fungi, and plants it is synthesized from pimelate thioester through different pathways. In E. coli and many organisms, pimelate thioester is derived from malonyl-ACP. The pathway starts with the methylation to malonyl-ACP methyl ester, followed by the fatty acid chain elongation cycle to form pimeloyl-ACP methyl ester, which is then demethylated to form pimeloyl-ACP. Pimeloyl-ACP is converted to biotin through the final four steps in the biotin bicyclic ring assembly, which are conserved among biotin-producing organisms. In B. subtilis, biotin is derived from pimeloyl-ACP formed by oxidative cleavage of long-chain acyl-ACPs. Some bacteria synthesize biotin from pimeloyl-CoA derived from pimelate. Biotin is covalently attached to biotin-dependent carboxylase by biotin protein ligase, also known as holocarboxylase synthase in mammals, to form an active holocarboxylase. After degradation of the biotinylated carboxylase into biocytin, it is further degraded by biotinidase to release free biotin, which is recycled in holocarboxylase synthesis. Biotin is catabolized by beta-oxidation of the valeric acid side chain or oxidation of sulfur in the heterocyclic ring.

## Biotin biosynthesis, pimeloyl-ACP/CoA => biotin (module M00123, complete in this genome)
Step 1: Pimeloyl-[acyl-carrier protein] => 8-Amino-7-oxononanoate. Pimeloyl-[acyl-carrier protein] + L-Alanine <=> 8-Amino-7-oxononanoate + Acyl-carrier protein + CO2 (R10124, EC 2.3.1.47). Catalysed by 8-amino-7-oxononanoate synthase: bioF (PESP_a2016).
Step 2: New starting compound: Pimeloyl-CoA => 8-Amino-7-oxononanoate. Pimeloyl-CoA + L-Alanine <=> 8-Amino-7-oxononanoate + CoA + CO2 (R03210, EC 2.3.1.47). Catalysed by 8-amino-7-oxononanoate synthase: bioF.
Step 3: 8-Amino-7-oxononanoate => 7,8-Diaminononanoate. S-Adenosyl-L-methionine + 8-Amino-7-oxononanoate <=> S-Adenosyl-4-methylthio-2-oxobutanoate + 7,8-Diaminononanoate (R03231, EC 2.6.1.62). Catalysed by adenosylmethionine---8-amino-7-oxononanoate aminotransferase: bioA (PESP_a2019).
Step 4: 7,8-Diaminononanoate => Dethiobiotin. ATP + 7,8-Diaminononanoate + CO2 <=> ADP + Orthophosphate + Dethiobiotin (R03182, EC 6.3.3.3). Catalysed by dethiobiotin synthetase: bioD (PESP_a2012).
Step 5: Dethiobiotin => Biotin. Dethiobiotin + Sulfur donor + 2 S-Adenosyl-L-methionine + 2 e- + 2 H+ <=> Biotin + 2 L-Methionine + 2 5'-Deoxyadenosine (R01078, EC 2.8.1.6). Catalysed by biotin synthase: bioB (PESP_a2018).

## Pimeloyl-ACP biosynthesis, BioC-BioH pathway, malonyl-ACP => pimeloyl-ACP (module M00572, partly present)
Step 1: Malonyl-[acyl-carrier protein] => Malonyl-[acp] methyl ester. S-Adenosyl-L-methionine + Malonyl-[acyl-carrier protein] <=> S-Adenosyl-L-homocysteine + Malonyl-[acp] methyl ester (R09543, EC 2.1.1.197). Catalysed by malonyl-CoA O-methyltransferase: bioC (PESP_a2013).
Step 2: Malonyl-[acp] methyl ester => 3-Ketoglutaryl-[acp] methyl ester. Malonyl-[acp] methyl ester + Malonyl-[acyl-carrier protein] <=> 3-Ketoglutaryl-[acp] methyl ester + CO2 + Acyl-carrier protein (R10115, EC 2.3.1.179, 2.3.1.41). Catalysed by 3-oxoacyl-[acyl-carrier-protein] synthase I: fabB (PESP_a2710); 3-oxoacyl-[acyl-carrier-protein] synthase II: fabF (PESP_a1586).
Step 3: 3-Ketoglutaryl-[acp] methyl ester => 3-Hydroxyglutaryl-[acp] methyl ester. 3-Ketoglutaryl-[acp] methyl ester + NADPH + H+ <=> 3-Hydroxyglutaryl-[acp] methyl ester + NADP+ (R10116, EC 1.1.1.100). Catalysed by 3-oxoacyl-[acyl-carrier protein] reductase: fabG (PESP_a1584), fabG (PESP_a1881), PESP_a2833.
Step 4: 3-Hydroxyglutaryl-[acp] methyl ester => Enoylglutaryl-[acp] methyl ester. 3-Hydroxyglutaryl-[acp] methyl ester <=> Enoylglutaryl-[acp] methyl ester + H2O (R10117, EC 4.2.1.59). Catalysed by 3-hydroxyacyl-[acyl-carrier-protein] dehydratase: fabZ (PESP_a2645).
Step 5: Enoylglutaryl-[acp] methyl ester => Glutaryl-[acp] methyl ester. Reaction R10118. No gene is listed for this step.
Step 6: Glutaryl-[acp] methyl ester => 3-Ketopimeloyl-[acp] methyl ester. Glutaryl-[acp] methyl ester + Malonyl-[acyl-carrier protein] <=> 3-Ketopimeloyl-[acp] methyl ester + CO2 + Acyl-carrier protein (R10119, EC 2.3.1.179, 2.3.1.41). Catalysed by 3-oxoacyl-[acyl-carrier-protein] synthase I: fabB; 3-oxoacyl-[acyl-carrier-protein] synthase II: fabF.
Step 7: 3-Ketopimeloyl-[acp] methyl ester => 3-Hydroxypimeloyl-[acp] methyl ester. 3-Ketopimeloyl-[acp] methyl ester + NADPH + H+ <=> 3-Hydroxypimeloyl-[acp] methyl ester + NADP+ (R10120, EC 1.1.1.100). Catalysed by 3-oxoacyl-[acyl-carrier protein] reductase: fabG, PESP_a2833.
Step 8: 3-Hydroxypimeloyl-[acp] methyl ester => Enoylpimeloyl-[acp] methyl ester. 3-Hydroxypimeloyl-[acp] methyl ester <=> Enoylpimeloyl-[acp] methyl ester + H2O (R10121, EC 4.2.1.59). Catalysed by 3-hydroxyacyl-[acyl-carrier-protein] dehydratase: fabZ.
Step 9: Enoylpimeloyl-[acp] methyl ester => Pimeloyl-[acyl-carrier protein] methyl ester. Reaction R10122. No gene is listed for this step.
Step 10: Pimeloyl-[acyl-carrier protein] methyl ester => Pimeloyl-[acyl-carrier protein]. Pimeloyl-[acyl-carrier protein] methyl ester + H2O <=> Pimeloyl-[acyl-carrier protein] + Methanol (R09725, EC 3.1.1.85). Catalysed by pimeloyl-[acyl-carrier protein] methyl ester esterase: bioH (PESP_a3654).

## Further reactions
  8-Amino-7-(carboxyamino)nonanoate => Dethiobiotin. 8-Amino-7-(carboxyamino)nonanoate + ATP <=> Dethiobiotin + ADP + Orthophosphate (R12934, EC 6.3.3.3). Catalysed by dethiobiotin synthetase: bioD.
  Biotin => Biotinyl-5'-AMP. ATP + Biotin <=> Diphosphate + Biotinyl-5'-AMP (R01074, EC 6.3.4.15). Catalysed by BirA family transcriptional regulator, biotin operon repressor / biotin---[acetyl-CoA-carboxylase] ligase: birA (PESP_a3731).
  Biotinyl-5'-AMP => Holo-[carboxylase]. Biotinyl-5'-AMP + Apo-[carboxylase] <=> AMP + Holo-[carboxylase] (R05145, EC 6.3.4.15). Catalysed by BirA family transcriptional regulator, biotin operon repressor / biotin---[acetyl-CoA-carboxylase] ligase: birA.

## Modules complete in this genome
  Biotin biosynthesis, pimeloyl-ACP/CoA => biotin (M00123)
